Organism: Manihot esculenta
Source: MapMan bin assignment (MapMan store resource 540)

Genes assigned to this bin (1):
- LOC110613150 (DNA mismatch repair protein MSH6)

MapMan bin: DNA damage response > mismatch repair (MMR) > MSH2-x mismatch repair heterodimer components > component MSH6
Identifier: 14.7.1.3
Parent bin: DNA damage response > mismatch repair (MMR) > MSH2-x mismatch repair heterodimer components
